A KEGG organism pathway
Organism: Eptesicus fuscus (big brown bat) (Eukaryotes > Animals > Mammals > Chiroptera)
Genes are placed on KEGG's reference pathway by orthology. The organism may not use every step.

Reaction sequence 1:
1. L-Glutamate => 4-Aminobutanoate. L-Glutamate <=> 4-Aminobutanoate + CO2 (R00261, EC 4.1.1.15). Catalysed by glutamate decarboxylase: GAD2 (103292614), GAD1 (103283327).
2. 4-Aminobutanoate <=> Succinate semialdehyde. 4-Aminobutanoate + 2-Oxoglutarate <=> Succinate semialdehyde + L-Glutamate (R01648, EC 2.6.1.19). Catalysed by 4-aminobutyrate aminotransferase / (S)-3-amino-2-methylpropionate transaminase: ABAT (103286127).
3. Succinate semialdehyde => Succinate. Succinate semialdehyde + NAD+ + H2O <=> Succinate + NADH + H+ (R00713, EC 1.2.1.24). Catalysed by succinate-semialdehyde dehydrogenase: ALDH5A1 (103291297).

Further reactions:
- L-Glutamate <=> Ammonia + 2-Oxoglutarate. L-Glutamate + NAD+ + H2O <=> 2-Oxoglutarate + Ammonia + NADH + H+ (R00243, EC 1.4.1.3). Catalysed by glutamate dehydrogenase (NAD(P)+): GLUD1 (103292884).
- L-Glutamate <=> Ammonia + 2-Oxoglutarate. L-Glutamate + NADP+ + H2O <=> 2-Oxoglutarate + Ammonia + NADPH + H+ (R00248, EC 1.4.1.3). Catalysed by glutamate dehydrogenase (NAD(P)+): GLUD1.
- L-Glutamate => L-Glutamine. ATP + L-Glutamate + Ammonia <=> ADP + Orthophosphate + L-Glutamine (R00253, EC 6.3.1.2). Catalysed by glutamine synthetase: GLUL (103290007).
- L-Glutamine => Ammonia + L-Glutamate. L-Glutamine + H2O <=> L-Glutamate + Ammonia (R00256, EC 3.5.1.2, 6.3.5.5). Catalysed by glutaminase: GLS2 (103292435), GLS (103290639); carbamoyl-phosphate synthase / aspartate carbamoyltransferase / dihydroorotase: CAD (103305521).
- Ammonia => Carbamoyl phosphate. 2 ATP + Ammonia + CO2 + H2O <=> 2 ADP + Orthophosphate + Carbamoyl phosphate (R00149, EC 6.3.4.16). Catalysed by carbamoyl-phosphate synthase (ammonia): CPS1 (103289343).
- L-Glutamine => Carbamoyl phosphate. 2 ATP + L-Glutamine + HCO3- + H2O <=> 2 ADP + Orthophosphate + L-Glutamate + Carbamoyl phosphate (R00575, EC 6.3.5.5). Catalysed by carbamoyl-phosphate synthase / aspartate carbamoyltransferase / dihydroorotase: CAD.
- 2-Oxoglutaramate => 2-Oxoglutarate. 2-Oxoglutaramate + H2O <=> 2-Oxoglutarate + Ammonia (R00269, EC 3.5.1.3). Catalysed by omega-amidase: NIT2 (103302613).
- L-Glutamine => D-Glucosamine 6-phosphate. L-Glutamine + D-Fructose 6-phosphate <=> L-Glutamate + D-Glucosamine 6-phosphate (R00768, EC 2.6.1.16). Catalysed by glutamine---fructose-6-phosphate transaminase (isomerizing): GFPT2 (103301657), GFPT1 (103291521).
- L-Glutamine => 5-Phosphoribosylamine. 5-Phosphoribosylamine + Diphosphate + L-Glutamate <=> L-Glutamine + 5-Phospho-alpha-D-ribose 1-diphosphate + H2O (R01072, EC 2.4.2.14). Catalysed by amidophosphoribosyltransferase: PPAT (103284979).
- (S)-1-Pyrroline-5-carboxylate <=> L-Glutamate. (S)-1-Pyrroline-5-carboxylate + NAD+ + 2 H2O <=> L-Glutamate + NADH + H+ (R00707, EC 1.2.1.88). Catalysed by 1-pyrroline-5-carboxylate dehydrogenase: ALDH4A1 (103292098), 103293913.
- (S)-1-Pyrroline-5-carboxylate <=> L-Glutamate. (S)-1-Pyrroline-5-carboxylate + NADP+ + 2 H2O <=> L-Glutamate + NADPH + H+ (R00708, EC 1.2.1.88). Catalysed by 1-pyrroline-5-carboxylate dehydrogenase: ALDH4A1, 103293913.
- Citrate => beta-Citryl-L-glutamate. ATP + Citrate + L-Glutamate <=> ADP + Orthophosphate + beta-Citryl-L-glutamate (R10677, EC 6.3.1.17). Catalysed by beta-citrylglutamate/N-acetylaspartylglutamate synthase: RIMKLB (103285400).
- L-Alanine <=> Pyruvate. L-Alanine + 2-Oxoglutarate <=> Pyruvate + L-Glutamate (R00258, EC 2.6.1.2). Catalysed by alanine transaminase: GPT2 (103295869), GPT (103302644).
- L-Alanine => Pyruvate. L-Alanine + Glyoxylate <=> Pyruvate + Glycine (R00369, EC 2.6.1.44). Catalysed by alanine-glyoxylate transaminase / (R)-3-amino-2-methylpropionate-pyruvate transaminase: AGXT2 (103298080); alanine-glyoxylate transaminase / serine-glyoxylate transaminase / serine-pyruvate transaminase: AGXT (103283248).
- 2-Oxosuccinamate => Oxaloacetate. 2-Oxosuccinamate + H2O <=> Oxaloacetate + Ammonia (R00348, EC 3.5.1.3). Catalysed by omega-amidase: NIT2.
- L-Aspartate <=> Oxaloacetate. L-Aspartate + 2-Oxoglutarate <=> Oxaloacetate + L-Glutamate (R00355, EC 2.6.1.1). Catalysed by aspartate aminotransferase, cytoplasmic: GOT1 (103288463), GOT1L1 (103290329); aspartate aminotransferase, mitochondrial: GOT2 (103284547).
- L-Aspartate => Oxaloacetate. L-Aspartate + H2O + Oxygen <=> Oxaloacetate + Ammonia + Hydrogen peroxide (R00357, EC 1.4.3.2). Catalysed by L-amino-acid oxidase: IL4I1 (103297762), 103294923.
- D-Aspartate => Oxaloacetate. D-Aspartate + H2O + Oxygen <=> Oxaloacetate + Ammonia + Hydrogen peroxide (R00359, EC 1.4.3.1). Catalysed by D-aspartate oxidase: DDO (103301336).
- L-Asparagine => L-Aspartate. L-Asparagine + H2O <=> L-Aspartate + Ammonia (R00485, EC 3.5.1.1). Catalysed by L-asparaginase / beta-aspartyl-peptidase: 103296123, ASRGL1 (103303758).
- L-Aspartate => N-Acetyl-L-aspartate. Acetyl-CoA + L-Aspartate <=> CoA + N-Acetyl-L-aspartate (R00487, EC 2.3.1.17). Catalysed by aspartate N-acetyltransferase: ASPNAT (103294573).
- N-Acetyl-L-aspartate => L-Aspartate. N-Acetyl-L-aspartate + H2O <=> Acetate + L-Aspartate (R00488, EC 3.5.1.15). Catalysed by aspartoacylase: ASPA (103299902).
- L-Aspartate <=> L-Asparagine. ATP + L-Aspartate + L-Glutamine + H2O <=> AMP + Diphosphate + L-Asparagine + L-Glutamate (R00578, EC 6.3.5.4). Catalysed by asparagine synthase (glutamine-hydrolysing): ASNS (103292539).
- L-Aspartate => N6-(1,2-Dicarboxyethyl)-AMP. GTP + IMP + L-Aspartate <=> GDP + Orthophosphate + N6-(1,2-Dicarboxyethyl)-AMP (R01135, EC 6.3.4.4). Catalysed by adenylosuccinate synthase: ADSS2 (103293485), ADSS1 (103301795).
- N6-(1,2-Dicarboxyethyl)-AMP => Fumarate. N6-(1,2-Dicarboxyethyl)-AMP <=> Fumarate + AMP (R01083, EC 4.3.2.2). Catalysed by adenylosuccinate lyase: ADSL (103288842).
- L-Aspartate => N-Carbamoyl-L-aspartate. Carbamoyl phosphate + L-Aspartate <=> Orthophosphate + N-Carbamoyl-L-aspartate (R01397, EC 2.1.3.2). Catalysed by carbamoyl-phosphate synthase / aspartate carbamoyltransferase / dihydroorotase: CAD.
- L-Aspartate => N-(L-Arginino)succinate. ATP + L-Citrulline + L-Aspartate <=> AMP + Diphosphate + N-(L-Arginino)succinate (R01954, EC 6.3.4.5). Catalysed by argininosuccinate synthase: ASS1 (103296019), 103285523.
- N-(L-Arginino)succinate => Fumarate. N-(L-Arginino)succinate <=> Fumarate + L-Arginine (R01086, EC 4.3.2.1). Catalysed by argininosuccinate lyase: ASL (103286064).
- N-Acetyl-L-aspartate => N-Acetylaspartylglutamate. ATP + N-Acetyl-L-aspartate + L-Glutamate <=> ADP + Orthophosphate + N-Acetylaspartylglutamate (R10678, EC 6.3.2.41, 6.3.2.42). Catalysed by beta-citrylglutamate/N-acetylaspartylglutamate synthase: RIMKLB; N-acetylaspartylglutamate/N-acetylaspartylglutamylglutamate synthase: RIMKLA (103294846).
- N-Acetylaspartylglutamate => N-Acetyl-L-aspartate. N-Acetylaspartylglutamate + H2O <=> N-Acetyl-L-aspartate + L-Glutamate (R10687, EC 3.4.17.21). Catalysed by glutamate carboxypeptidase II (folate hydrolase 1): 103296988.
- N-Acetylaspartylglutamate => N-Acetylaspartylglutamylglutamate. ATP + N-Acetylaspartylglutamate + L-Glutamate <=> ADP + Orthophosphate + N-Acetylaspartylglutamylglutamate (R10693, EC 6.3.2.42). Catalysed by N-acetylaspartylglutamate/N-acetylaspartylglutamylglutamate synthase: RIMKLA.
- N-Acetylaspartylglutamylglutamate => N-Acetylaspartylglutamate. N-Acetylaspartylglutamylglutamate + H2O <=> N-Acetylaspartylglutamate + L-Glutamate (R10688, EC 3.4.17.21). Catalysed by glutamate carboxypeptidase II (folate hydrolase 1): 103296988.

Compounds on the reference map, across all species:
Ammonia; Pyruvate; L-Glutamate; 2-Oxoglutarate; Oxaloacetate; L-Alanine; Succinate; L-Aspartate; L-Glutamine; Fumarate; L-Asparagine; Citrate; Carbamoyl phosphate; Succinate semialdehyde; 4-Aminobutanoate; D-Glucosamine 6-phosphate; D-Aspartate; N-Carbamoyl-L-aspartate; 2-Oxoglutaramate; N-Acetyl-L-aspartate; 2-Oxosuccinamate; 5-Phosphoribosylamine; N-(L-Arginino)succinate; N6-(1,2-Dicarboxyethyl)-AMP; (S)-1-Pyrroline-5-carboxylate; N-Acetylaspartylglutamate; beta-Citryl-L-glutamate; N-Acetylaspartylglutamylglutamate

The pathway described above: Alanine, aspartate and glutamate metabolism - Eptesicus fuscus (big brown bat)
KEGG pathway efus00250
Class: Metabolism > Amino acid metabolism

Modules complete in this genome:
- GABA (gamma-Aminobutyrate) shunt (M00027)

Related pathways:
- Glycolysis / Gluconeogenesis; Citrate cycle (TCA cycle); Arginine biosynthesis; Purine metabolism; Pyrimidine metabolism; Glycine, serine and threonine metabolism; Arginine and proline metabolism; Histidine metabolism; beta-Alanine metabolism; D-Amino acid metabolism; Glutathione metabolism; Amino sugar and nucleotide sugar metabolism; Pyruvate metabolism; Glyoxylate and dicarboxylate metabolism; Butanoate metabolism; Nicotinate and nicotinamide metabolism; Pantothenate and CoA biosynthesis; Porphyrin metabolism; Nitrogen metabolism
